Galactose metabolism in Thalassotalea agarivorans

Class: Carbohydrate metabolism. Proteins placed by automatic annotation (unreviewed entries).

Member: galactokinase (EC 2.7.1.6). Genes: galK (SAMN05660429_01674, A0A1I0DZW4)
  alpha-D-galactose + ATP = alpha-D-galactose 1-phosphate + ADP + H(+) [RHEA:13553]
Member: UDP-glucose--hexose-1-phosphate uridylyltransferase (EC 2.7.7.12). Genes: SAMN05660429_01673 (A0A1I0DZT0)
  alpha-D-galactose 1-phosphate + UDP-alpha-D-glucose = alpha-D-glucose 1-phosphate + UDP-alpha-D-galactose [RHEA:13989]
Member: UDP-glucose 4-epimerase (EC 5.1.3.2). Genes: SAMN05660429_00262 (A0A1H9YKW9), SAMN05660429_01675 (A0A1I0DZZ2)
  UDP-alpha-D-glucose = UDP-alpha-D-galactose [RHEA:22168]
